# Ascorbate and aldarate metabolism - Colletotrichum lupini
KEGG pathway clup00053
Organism: Colletotrichum lupini (Eukaryotes > Fungi > Ascomycetes > Sordariomycetes)
Genes are placed on KEGG's reference pathway by orthology. The organism may not use every step.
Only part of this genome's gene assignments is listed here.
Class: Metabolism > Carbohydrate metabolism

Ascorbate biosynthesis, animals, glucose-1P => ascorbate (module M00129, partly present):
(1) D-Glucose 1-phosphate => UDP-glucose. Reaction R00289.
(2) UDP-glucose => UDP-glucuronate. UDP-glucose + H2O + 2 NAD+ <=> UDP-glucuronate + 2 NADH + 2 H+ (R00286, EC 1.1.1.22). Catalysed by UDPglucose 6-dehydrogenase: CLUP02_04724, CLUP02_06674, CLUP02_15755.
(3) UDP-glucuronate <=> beta-D-Glucuronoside. Reaction R01383.
(4) beta-D-Glucuronoside => D-Glucuronate. H2O + beta-D-Glucuronoside <=> D-Glucuronate + Alcohol (R01478, EC 3.2.1.31). Catalysed by beta-glucuronidase: CLUP02_07577.
(5) D-Glucuronate <=> L-Gulonate. L-Gulonate + NADP+ <=> D-Glucuronate + NADPH + H+ (R01481, EC 1.1.1.2). Catalysed by alcohol dehydrogenase (NADP+): CLUP02_04780, CLUP02_14336, CLUP02_16294, CLUP02_16427, CLUP02_17790.
(6) L-Gulonate <=> L-Gulono-1,4-lactone. L-Gulono-1,4-lactone + H2O <=> L-Gulonate (R02933, EC 3.1.1.17). Catalysed by gluconolactonase: CLUP02_09933, CLUP02_12650, CLUP02_14332, CLUP02_18180.
(7) L-Gulono-1,4-lactone => Ascorbate. Reaction R03184 then R00647 or R10053.

Further reactions:
myo-Inositol => D-Glucuronate. myo-Inositol + Oxygen <=> D-Glucuronate + H2O (R01184, EC 1.13.99.1). Catalysed by inositol oxygenase: CLUP02_15764.
D-Glucuronolactone <=> D-Glucarate. D-Glucuronolactone + NAD+ + 2 H2O <=> D-Glucarate + NADH + H+ (R02957, EC 1.2.1.3). Catalysed by aldehyde dehydrogenase (NAD+): CLUP02_01435, CLUP02_02053, CLUP02_14397, CLUP02_17224.
D-Glucarate <=> 5-Dehydro-4-deoxy-D-glucarate. D-Glucarate <=> 5-Dehydro-4-deoxy-D-glucarate + H2O (R02752, EC 4.2.1.40). Catalysed by glucarate dehydratase: CLUP02_09776.
2,5-Dioxopentanoate <=> 2-Oxoglutarate. 2,5-Dioxopentanoate + NADP+ + H2O <=> 2-Oxoglutarate + NADPH + H+ (R00264, EC 1.2.1.3). Catalysed by aldehyde dehydrogenase (NAD+): CLUP02_01435, CLUP02_02053, CLUP02_14397, CLUP02_17224.
D-Glucarate <=> 2-Dehydro-3-deoxy-D-glucarate. D-Glucarate <=> 2-Dehydro-3-deoxy-D-glucarate + H2O (R08056, EC 4.2.1.40). Catalysed by glucarate dehydratase: CLUP02_09776.
D-Arabinono-1,4-lactone => Dehydro-D-arabinono-1,4-lactone. D-Arabinono-1,4-lactone + Oxygen <=> Dehydro-D-arabinono-1,4-lactone + Hydrogen peroxide (R02715, EC 1.1.3.37). Catalysed by D-arabinono-1,4-lactone oxidase: CLUP02_11184.
